acetyl-CoA biosynthesis III (from citrate)

Organism: Zea mays Ky21
Source: MaizeGDB_E2P2_Ky21 E2P2 pathway table (computationally predicted pathway/genome database)

Steps:
1. citrate + coenzyme A + ATP => oxaloacetate + acetyl-CoA + phosphate + ADP (EC 2.3.3.8; ATP-CITRATE-PRO-S--LYASE-RXN)
   enzyme: ATP citrate synthase, encoded by Zm00031ab134680, Zm00031ab141790, Zm00031ab150170, Zm00031ab170910, Zm00031ab171840, Zm00031ab325600, Zm00031ab353870, Zm00031ab356430, Zm00031ab374740

Genes (9): Zm00031ab134680, Zm00031ab141790, Zm00031ab150170, Zm00031ab170910, Zm00031ab171840, Zm00031ab325600, Zm00031ab353870, Zm00031ab356430, Zm00031ab374740

Identifier: PWY-5172
Pathway class: Acetyl-CoA Biosynthesis
Evidence in the reference record: computational

Summary (from the reference record of this pathway):
Acetyl-CoA is a central metabolite that plays important roles in many aspects of metabolism. In plants, like in animals, mitochondrial acetyl-CoA feeds into the TCA cycle for the generation of energy and reducing power. In the plastid, acetyl-CoA serves as a substrate for de novo fatty acid biosynthesis. In the plant cell cytosol, acetyl-CoA, its derivative malonyl-CoA to be precise, is a precursor for the synthesis of very long chain fatty acids and many secondary metabolites including flavonoids and terpenoids. The distinct pools of acetyl-CoA are generated via different biosynthetic routes in plants. The mitochondrial and plastid acetyl-CoA pools are derived from pyruvate by pyruvate dehydrogenase complex (see pathway pyruvate decarboxylation to acetyl CoA), whereas, the cytosolic pool is derived from citrate and ATP, catalyzed by ATP-citrate lyase. Besides plants, the pathway for acetyl-CoA biosynthesis from cirate, illustrated here, also occurs in vertebrates. In vertebrates, de novo fatty acid biosynthesis and cholesterol genesis are cytosolic processes. The acetyl-CoA synthesized from citrate in the cytosol feeds into these processes.
